Coenzyme A biosynthesis in Mycobacterium liflandii 128FXT

Class: Cofactor biosynthesis. Proteins placed by automatic annotation (unreviewed entries).

Sub-pathway: CoA from (R)-pantothenate
Step 1 of 5: pantothenate kinase (EC 2.7.1.33). Genes: coaX (MULP_05364, L7VAE7), coaA (MULP_04591, L7VD13)
  (R)-pantothenate + ATP = (R)-4'-phosphopantothenate + ADP + H(+) [RHEA:16373]
Step 3 of 5: phosphopantothenoylcysteine decarboxylase (EC 4.1.1.36); phosphopantothenate--cysteine ligase (CTP) (EC 6.3.2.5). Genes: dfp (MULP_02961, L7V952)
  N-[(R)-4-phosphopantothenoyl]-L-cysteine + H(+) = (R)-4'-phosphopantetheine + CO2 [RHEA:16793]
  (R)-4'-phosphopantothenate + L-cysteine + CTP = N-[(R)-4-phosphopantothenoyl]-L-cysteine + CMP + diphosphate + H(+) [RHEA:19397]
Step 4 of 5: pantetheine-phosphate adenylyltransferase (EC 2.7.7.3). Genes: kdtB (MULP_01906, L7V1Z5)
  (R)-4'-phosphopantetheine + ATP + H(+) = 3'-dephospho-CoA + diphosphate [RHEA:19801]
Step 5 of 5: dephospho-CoA kinase (EC 2.7.1.24). Genes: coaE (MULP_03182, L7VBX1)
  3'-dephospho-CoA + ATP = ADP + CoA + H(+) [RHEA:18245]
